One subsystem of EMBL GEMs Methylacidiphilum infernorum V4, a genome-scale metabolic model of Methylacidiphilum infernorum V4: 5 reactions and 1 gene.
The model file names no subsystems; reactions are grouped by the subsystem or pathway that their identifiers have in BiGG, VMH, KEGG or MetaCyc, so a group may be only a fragment of its pathway.

reaction | equation | compartment | EC | gene rule | PMID
FAO10 | ATP + 9 Coenzyme A + 7 Flavin adenine dinucleotide oxidized + 8 H2O + 8 Nicotinamide adenine dinucleotide + Octadecenoate (n-C18:1) => 9 Acetyl-CoA + AMP + 7 Flavin adenine dinucleotide reduced + 8 H+ + 8 Nicotinamide adenine dinucleotide - reduced + Diphosphate | cytosol | - | - | -
PLCD | H2O + Phosphatidyl 1D myo inositol => 1,2-Diacyl-sn-glycerol (dihexadecanoyl, n-C16:0) + H+ + 1D-myo-Inositol 1-phosphate | cytosol | - | WP_012462457.1 | -
PLIPA1E160 | H2O + Phosphatidylethanolamine (dihexadecanoyl, n-C16:0) => 2-Acyl-sn-glycero-3-phosphoethanolamine (n-C16:0) + H+ + Hexadecanoate (n-C16:0) | cytosol | 3.1.1.32 | - | -
PLIPA1E180 | H2O + Phosphatidylethanolamine (dioctadecanoyl, n-C18:0) => 2-Acyl-sn-glycero-3-phosphoethanolamine (n-C18:0) + H+ + Octadecanoate (n-C18:0) | cytosol | 3.1.1.32 | - | -
Fatty acid oxidation (octadecanoate) | ATP + 9 Coenzyme A + 8 Flavin adenine dinucleotide oxidized + 8 H2O + 8 Nicotinamide adenine dinucleotide + Octadecanoate (n-C18:0) => 9 Acetyl-CoA + AMP + 8 Flavin adenine dinucleotide reduced + 8 H+ + 8 Nicotinamide adenine dinucleotide - reduced + Diphosphate | cytosol | - | - | -

Subsystem: Fatty Acid Metabolism